Coenzyme F0 biosynthesis in Naumannella halotolerans

Class: Cofactor biosynthesis. Proteins placed by automatic annotation (unreviewed entries).

Member: 7,8-didemethyl-8-hydroxy-5-deazariboflavin synthase (EC 4.3.1.32). Genes: CLV29_1471 (A0A4R7JA91)
  5-amino-5-(4-hydroxybenzyl)-6-(D-ribitylimino)-5,6-dihydrouracil + S-adenosyl-L-methionine = 7,8-didemethyl-8-hydroxy-5-deazariboflavin + 5'-deoxyadenosine + L-methionine + NH4(+) + H(+) [RHEA:55204]
